glycolysis I (from glucose 6-phosphate)

Organism: Rosa chinensis
Source: RchinensisCyc enzyme list, placed on PMN pathways by enzyme name (computationally predicted pathway/genome database)

Identifier: GLYCOLYSIS
Synonyms: Embden-Meyerhof pathway; Embden-Meyerhof-Parnas pathway; EMP pathway; glycolysis (plastidic)
Pathway class: Glycolysis
Linked pathways: pyruvate -> pyruvate decarboxylation to acetyl CoA -> Amino Acid Biosynthesis; 3-phospho-D-glycerate -> L-serine biosynthesis I; β-D-fructofuranose 6-phosphate -> D-allose degradation -> D-mannose degradation -> D-sorbitol degradation II
Evidence in the reference record: experimental

Summary (from the reference record of this pathway):
General Information: The glycolysis pathway represented here is also known as the 'Embden-Meyerhof-Parnas pathway'. First identified in yeast cells and mammalian tissue, it is now also seen as the 'central' metabolic pathway in plants, and can be found, if at least in part, in all organisms. Glycolysis has evolved as a catabolic anaerobic pathway that fulfills two essential functions: i) it oxidizes hexoses to generate ATP, reductants and pyruvate, and ii) it is an amphibolic pathway (pathway that involves both catabolism and anabolism) because it can reversibly produce hexoses from various low-molecular weight molecules. The ultimate purpose of the pathway is to convert carbon in its reduced form in storage carbohydrates (e.g. glycogen, starch and simpler carbohydrates such as sucrose, D-glucose and D-galactose). In plants, glycolysis is the predominant pathway fueling respiration (see TCA cycle II (plants and fungi)) because, unlike animal mitochondria, plant mitochondria rarely respire fatty acids. In plants, this pathway occurs in two different subcellular locations: the cytosol and plastids, which are the sites of sucrose degradation III (sucrose invertase) and starch degradation I, respectively. Whereas the plastidic glycolysis pathway (this pathway) is identical to the conventional microbial glycolysis, the cytosolic pathway (see glycolysis IV (plant cytosol)) is slightly modified. These pathways can interact with one another though the action of highly selective transporters present in the inner plastid envelope. In chloroplasts in the dark, as well as in plastids of non-photosynthetic tissues, the primary function of glycolysis I (from glucose 6-phosphate) is the degradation of starch to generate carbon skeletons, reductants and ATP for anabolic pathways such as that of fatty acid biosynthesis initiation I via pyruvate decarboxylation to acetyl CoA. In the cytosol, the same products are generated from the degradation of sucrose via glycolysis IV (plant cytosol). In developing oil seeds, phosphoenoylpyruvate derived from glycolysis IV (plant cytosol) is transported from the cytosol to plastids, where it is further converted to pyruvate then acetyl-CoA to fuel fatty acid and oil biosynthesis[PMID 17892448, 17557808]. The pathway starts with β-D-glucose 6-phosphate, which is made available from a variety of sources (in the plant plastids, it results from starch degradation I). The first committed step of glycolysis is the reversible conversion of β-D-glucose 6-phosphate into β-D-fructofuranose 6-phosphate by an hexose phosphate isomerase, which changes the pyranose configuration of glucose into the furanose configuration of fructose. The second step is catalyzed by a phosphofructokinase in the presence of ATP; this step is irreversible (in the cytosol of plants, see sucrose degradation III (sucrose invertase), an alternative enzyme uses diphosphate instead of ATP). The third step is catalyzed by an aldolase which cleaves fructose 1,6-bisphosphate into interconvertable (they are keto-enol tautomers) two three-carbon fragments: D-glyceraldehyde 3-phosphate and dihydroxyacetone phosphate. The interconversion of these tautomers is facilitated by a triose phosphate isomerase. The following reaction, which adds one phosphate residue to D-glyceraldehyde 3-phosphate to form 1,3-bisphospho-D-glycerate, is freely reversible and requires NAD+ and phosphate. The next step releases one molecule of ATP during the conversion of 1,3-bisphospho-D-glycerate into 3-phospho-D-glycerate by a Mg2+-dependent glyceraldehyde-3-phosphate kinase. The next step requires little energy change and leads to the reversible transfer of a phosphate group from the 3- to the 2-hydroxyl group of glycerate, leading to the formation of 2-phospho-D-glycerate. The removal of a molecule of water by an enolase in the presence of Mg2+ converts 2-phospho-D-glycerate into phosphoenolpyruvate (PEP). The final step of glycolysis involves the ketolization of PEP to pyruvate by a pyruvate kinase, leading to the release of a molecule of ATP. Note on the sucrose-starch relationship: Sucrose and starch biosyntheses are compartmentalized. Sucrose is synthesized in the cytosol, whereas starch is produced in the plastids. The two metabolic route intersect however at the level of 3-phospho-D-glycerate, which can be translocated across the chloroplast membrane via a 3PGA/Pi translocator.

Reaction steps:
1. an [HPr protein]-Nπ-phospho-L-histidine [in] + D-glucopyranose [out] => D-glucopyranose 6-phosphate [in] + an [HPr]-L-histidine [in] (EC 2.7.1.199; TRANS-RXN-157; location: inner membrane (sensu Gram-negative Bacteria))
   no enzyme is linked to this step in the database
2. α-D-glucose 6-phosphate <=> β-D-fructofuranose 6-phosphate (EC 5.3.1.9; PGLUCISOM-RXN)
   enzyme: glucose-6-phosphate isomerase, encoded by RcHm_v2.0_Chr5g0052031, RcHm_v2.0_Chr6g0245801, RcHm_v2.0_Chr6g0300881, RcHm_v2.0_Chr7g0237251, RcHm_v2.0_Chr7g0237271, RcHm_v2.0_Chr7g0237281, RcHm_v2.0_Chr7g0237311, RcHm_v2.0_Chr7g0237321, RcHm_v2.0_Chr6g0272701
3. ATP + β-D-fructofuranose 6-phosphate => H+ + ADP + β-D-fructofuranose 1,6-bisphosphate (EC 2.7.1.11; 6PFRUCTPHOS-RXN)
   enzyme: 6-phosphofructokinase, encoded by RcHm_v2.0_Chr5g0000241, RcHm_v2.0_Chr1g0384531, RcHm_v2.0_Chr2g0092311, RcHm_v2.0_Chr6g0301341, RcHm_v2.0_Chr2g0141061, RcHm_v2.0_Chr6g0257101, RcHm_v2.0_Chr6g0306751, RcHm_v2.0_Chr2g0111921, RcHm_v2.0_Chr1g0373651
4. β-D-fructofuranose 1,6-bisphosphate <=> glycerone phosphate + D-glyceraldehyde 3-phosphate (EC 4.1.2.13; F16ALDOLASE-RXN)
   enzyme: fructose-bisphosphate aldolase, encoded by RcHm_v2.0_Chr5g0075371, RcHm_v2.0_Chr3g0472251, RcHm_v2.0_Chr3g0472261, RcHm_v2.0_Chr6g0267861, RcHm_v2.0_Chr4g0434081
5. glycerone phosphate <=> D-glyceraldehyde 3-phosphate (EC 5.3.1.1; TRIOSEPISOMERIZATION-RXN)
   enzyme: triose-phosphate isomerase, encoded by RcHm_v2.0_Chr5g0064961, RcHm_v2.0_Chr6g0245261, RcHm_v2.0_Chr1g0367211
6. D-glyceraldehyde 3-phosphate + phosphate + NAD+ <=> H+ + 3-phospho-D-glyceroyl phosphate + NADH (EC 1.2.1.12; GAPOXNPHOSPHN-RXN)
   enzyme: glyceraldehyde-3-phosphate dehydrogenase, encoded by RcHm_v2.0_Chr7g0209601, RcHm_v2.0_Chr2g0174371, RcHm_v2.0_Chr2g0174381, RcHm_v2.0_Chr2g0174391, RcHm_v2.0_Chr2g0174401, RcHm_v2.0_Chr1g0380411, RcHm_v2.0_Chr2g0176741, RcHm_v2.0_Chr7g0216231, RcHm_v2.0_Chr7g0218061, RcHm_v2.0_Chr5g0024101, RcHm_v2.0_Chr3g0486321, RcHm_v2.0_Chr7g0190831, RcHm_v2.0_Chr2g0151271, RcHm_v2.0_Chr4g0417541, RcHm_v2.0_Chr4g0431271
   follows step 4
7. 3-phospho-D-glyceroyl phosphate + ADP <=> 3-phospho-D-glycerate + ATP (EC 2.7.2.3; PHOSGLYPHOS-RXN)
   enzyme: phosphoglycerate kinase, encoded by RcHm_v2.0_Chr5g0024541, RcHm_v2.0_Chr5g0024551, RcHm_v2.0_Chr3g0470131, RcHm_v2.0_Chr6g0271801
8. 3-phospho-D-glycerate <=> 2-phospho-D-glycerate (EC 5.4.2.11; RXN-15513)
   enzyme: phosphoglycerate mutase, encoded by RcHm_v2.0_Chr2g0115141, RcHm_v2.0_Chr1g0329291, RcHm_v2.0_Chr7g0239871, RcHm_v2.0_Chr6g0280561
9. 2-phospho-D-glycerate <=> phosphoenolpyruvate + H2O (EC 4.2.1.11; 2PGADEHYDRAT-RXN)
   enzyme: enolase, encoded by RcHm_v2.0_Chr5g0050161, RcHm_v2.0_Chr7g0214251, RcHm_v2.0_Chr5g0067961, RcHm_v2.0_Chr3g0472001, RcHm_v2.0_Chr7g0184181, RcHm_v2.0_Chr3g0496291, RcHm_v2.0_Chr6g0269331, RcHm_v2.0_Chr1g0375091
10. H+ + phosphoenolpyruvate + ADP => pyruvate + ATP (EC 2.7.1.40; PEPDEPHOS-RXN)
   enzyme: pyruvate kinase, encoded by RcHm_v2.0_Chr5g0044381, RcHm_v2.0_Chr7g0208881, RcHm_v2.0_Chr4g0447231, RcHm_v2.0_Chr1g0379701, RcHm_v2.0_Chr5g0012681, RcHm_v2.0_Chr5g0071261, RcHm_v2.0_Chr5g0024561, RcHm_v2.0_Chr5g0027841, RcHm_v2.0_Chr5g0027851, RcHm_v2.0_Chr3g0471721, RcHm_v2.0_Chr5g0084031, RcHm_v2.0_Chr7g0183001, RcHm_v2.0_Chr6g0247971, RcHm_v2.0_Chr6g0250351, RcHm_v2.0_Chr7g0186671, RcHm_v2.0_Chr1g0322031, RcHm_v2.0_Chr3g0495911, RcHm_v2.0_Chr4g0388881, RcHm_v2.0_Chr4g0397821, RcHm_v2.0_Chr1g0334861, RcHm_v2.0_Chr1g0343391, RcHm_v2.0_Chr2g0162991

Alternative and reverse reactions (not steps of the forward route):
- reverse (gluconeogenic) reaction: β-D-fructofuranose 1,6-bisphosphate + H2O => β-D-fructofuranose 6-phosphate + phosphate (EC 3.1.3.11; F16BDEPHOS-RXN; location: periplasm (sensu Gram-negative Bacteria), cytosol)
   enzyme: fructose-1,6-bisphosphatase, encoded by RcHm_v2.0_Chr3g0464191, RcHm_v2.0_Chr7g0225171, RcHm_v2.0_Chr7g0225281, RcHm_v2.0_Chr7g0225291, RcHm_v2.0_Chr7g0225311, RcHm_v2.0_Chr6g0270781, RcHm_v2.0_Chr6g0275641
- reverse (gluconeogenic) reaction: H2O + pyruvate + ATP <=> 2 H+ + phosphate + phosphoenolpyruvate + AMP (EC 2.7.9.2; PEPSYNTH-RXN)
   no enzyme is linked to this step in the database
- alternative to step 8: 3-phospho-D-glycerate <=> 2-phospho-D-glycerate (EC 5.4.2.12; 3PGAREARR-RXN)
   enzyme: 2,3-bisphosphoglycerate-independent phosphoglycerate mutase, encoded by RcHm_v2.0_Chr5g0053071, RcHm_v2.0_Chr3g0459381, RcHm_v2.0_Chr5g0071081, RcHm_v2.0_Chr3g0467071, RcHm_v2.0_Chr7g0227841, RcHm_v2.0_Chr6g0301401, RcHm_v2.0_Chr6g0301411, RcHm_v2.0_Chr7g0232491, RcHm_v2.0_Chr4g0406771, RcHm_v2.0_Chr2g0154971, RcHm_v2.0_Chr2g0154981, RcHm_v2.0_Chr2g0154991, RcHm_v2.0_Chr2g0163861

Genes (99): RcHm_v2.0_Chr3g0464191, RcHm_v2.0_Chr7g0225171, RcHm_v2.0_Chr7g0225281, RcHm_v2.0_Chr7g0225291, RcHm_v2.0_Chr7g0225311, RcHm_v2.0_Chr6g0270781, RcHm_v2.0_Chr6g0275641, RcHm_v2.0_Chr5g0052031, RcHm_v2.0_Chr6g0245801, RcHm_v2.0_Chr6g0300881, RcHm_v2.0_Chr7g0237251, RcHm_v2.0_Chr7g0237271, RcHm_v2.0_Chr7g0237281, RcHm_v2.0_Chr7g0237311, RcHm_v2.0_Chr7g0237321, RcHm_v2.0_Chr6g0272701, RcHm_v2.0_Chr5g0000241, RcHm_v2.0_Chr1g0384531, RcHm_v2.0_Chr2g0092311, RcHm_v2.0_Chr6g0301341, RcHm_v2.0_Chr2g0141061, RcHm_v2.0_Chr6g0257101, RcHm_v2.0_Chr6g0306751, RcHm_v2.0_Chr2g0111921, RcHm_v2.0_Chr1g0373651, RcHm_v2.0_Chr5g0075371, RcHm_v2.0_Chr3g0472251, RcHm_v2.0_Chr3g0472261, RcHm_v2.0_Chr6g0267861, RcHm_v2.0_Chr4g0434081, RcHm_v2.0_Chr5g0064961, RcHm_v2.0_Chr6g0245261, RcHm_v2.0_Chr1g0367211, RcHm_v2.0_Chr7g0209601, RcHm_v2.0_Chr2g0174371, RcHm_v2.0_Chr2g0174381, RcHm_v2.0_Chr2g0174391, RcHm_v2.0_Chr2g0174401, RcHm_v2.0_Chr1g0380411, RcHm_v2.0_Chr2g0176741, RcHm_v2.0_Chr7g0216231, RcHm_v2.0_Chr7g0218061, RcHm_v2.0_Chr5g0024101, RcHm_v2.0_Chr3g0486321, RcHm_v2.0_Chr7g0190831, RcHm_v2.0_Chr2g0151271, RcHm_v2.0_Chr4g0417541, RcHm_v2.0_Chr4g0431271, RcHm_v2.0_Chr5g0024541, RcHm_v2.0_Chr5g0024551, RcHm_v2.0_Chr3g0470131, RcHm_v2.0_Chr6g0271801, RcHm_v2.0_Chr2g0115141, RcHm_v2.0_Chr1g0329291, RcHm_v2.0_Chr7g0239871, RcHm_v2.0_Chr6g0280561, RcHm_v2.0_Chr5g0053071, RcHm_v2.0_Chr3g0459381, RcHm_v2.0_Chr5g0071081, RcHm_v2.0_Chr3g0467071, RcHm_v2.0_Chr7g0227841, RcHm_v2.0_Chr6g0301401, RcHm_v2.0_Chr6g0301411, RcHm_v2.0_Chr7g0232491, RcHm_v2.0_Chr4g0406771, RcHm_v2.0_Chr2g0154971, RcHm_v2.0_Chr2g0154981, RcHm_v2.0_Chr2g0154991, RcHm_v2.0_Chr2g0163861, RcHm_v2.0_Chr5g0050161, RcHm_v2.0_Chr7g0214251, RcHm_v2.0_Chr5g0067961, RcHm_v2.0_Chr3g0472001, RcHm_v2.0_Chr7g0184181, RcHm_v2.0_Chr3g0496291, RcHm_v2.0_Chr6g0269331, RcHm_v2.0_Chr1g0375091, RcHm_v2.0_Chr5g0044381, RcHm_v2.0_Chr7g0208881, RcHm_v2.0_Chr4g0447231, RcHm_v2.0_Chr1g0379701, RcHm_v2.0_Chr5g0012681, RcHm_v2.0_Chr5g0071261, RcHm_v2.0_Chr5g0024561, RcHm_v2.0_Chr5g0027841, RcHm_v2.0_Chr5g0027851, RcHm_v2.0_Chr3g0471721, RcHm_v2.0_Chr5g0084031, RcHm_v2.0_Chr7g0183001, RcHm_v2.0_Chr6g0247971, RcHm_v2.0_Chr6g0250351, RcHm_v2.0_Chr7g0186671, RcHm_v2.0_Chr1g0322031, RcHm_v2.0_Chr3g0495911, RcHm_v2.0_Chr4g0388881, RcHm_v2.0_Chr4g0397821, RcHm_v2.0_Chr1g0334861, RcHm_v2.0_Chr1g0343391, RcHm_v2.0_Chr2g0162991
